Menaquinone biosynthesis in Roseospirillum parvum

Class: Quinol/quinone metabolism. Proteins placed by automatic annotation (unreviewed entries).

Sub-pathway: menaquinol from 1,4-dihydroxy-2-naphthoate
Step 1 of 2: 1,4-dihydroxy-2-naphthoate polyprenyltransferase (EC 2.5.1.74). Genes: menA (SAMN05421742_11532, A0A1G8FQ16)
  an all-trans-polyprenyl diphosphate + 1,4-dihydroxy-2-naphthoate + H(+) = a 2-demethylmenaquinol + CO2 + diphosphate [RHEA:26478]
Step 2 of 2: demethylmenaquinone methyltransferase (EC 2.1.1.163); 2-methoxy-6-polyprenyl-1,4-benzoquinol methylase (EC 2.1.1.201). Genes: ubiE (SAMN05421742_102204, A0A1G7WI85), ubiE (SAMN05421742_11533, A0A1G8FQ37)
  a 2-demethylmenaquinol + S-adenosyl-L-methionine = a menaquinol + S-adenosyl-L-homocysteine + H(+) [RHEA:42640]
  a 2-methoxy-6-(all-trans-polyprenyl)benzene-1,4-diol + S-adenosyl-L-methionine = a 5-methoxy-2-methyl-3-(all-trans-polyprenyl)benzene-1,4-diol + S-adenosyl-L-homocysteine + H(+) [RHEA:28286]
